Organism: Nocardioides antri. Proteins placed by automatic annotation (unreviewed entries).

Sub-pathway: 5-phospho-alpha-D-ribose 1-diphosphate from D-ribose 5-phosphate (route I)
Step 1 of 1: ribose-phosphate diphosphokinase (EC 2.7.6.1). Genes: prs (F0U47_07915, A0A5B1M3N9)
  D-ribose 5-phosphate + ATP = 5-phospho-alpha-D-ribose 1-diphosphate + AMP + H(+) [RHEA:15609]

Pathway: 5-phospho-alpha-D-ribose 1-diphosphate biosynthesis (metabolic intermediate biosynthesis) in Nocardioides antri.
